A KEGG organism pathway
Organism: Rissa tridactyla (black-legged kittiwake) (Eukaryotes > Animals > Birds > other Neoaves)
Derived from the reference map by orthology, which does not show that the pathway is active here.

Reaction sequence 1
1. D-Fructose 6-phosphate => D-Glucosamine 6-phosphate. L-Glutamine + D-Fructose 6-phosphate <=> L-Glutamate + D-Glucosamine 6-phosphate (R00768, EC 2.6.1.16). Catalysed by glutamine---fructose-6-phosphate transaminase (isomerizing): GFPT1 (128919599), GFPT2 (128916335).
2. D-Glucosamine 6-phosphate => N-Acetyl-D-glucosamine 6-phosphate. Acetyl-CoA + D-Glucosamine 6-phosphate <=> CoA + N-Acetyl-D-glucosamine 6-phosphate (R02058, EC 2.3.1.4). Catalysed by glucosamine-phosphate N-acetyltransferase: GNPNAT1 (128908528).
3. N-Acetyl-D-glucosamine 6-phosphate <=> N-Acetyl-alpha-D-glucosamine 1-phosphate (R08193, EC 5.4.2.3). Catalysed by phosphoacetylglucosamine mutase: PGM3 (128907057).
4. N-Acetyl-alpha-D-glucosamine 1-phosphate => UDP-N-acetyl-alpha-D-glucosamine. UTP + N-Acetyl-alpha-D-glucosamine 1-phosphate <=> Diphosphate + UDP-N-acetyl-alpha-D-glucosamine (R00416, EC 2.7.7.23). Catalysed by UDP-N-acetylglucosamine/UDP-N-acetylgalactosamine diphosphorylase: UAP1 (128913414), UAP1L1 (128917588).

Reaction sequence 2
1. alpha-D-Glucose => alpha-D-Glucose 6-phosphate. ATP + alpha-D-Glucose <=> ADP + alpha-D-Glucose 6-phosphate (R01786, EC 2.7.1.1, 2.7.1.2). Catalysed by hexokinase: HK3 (128916318), 128910809, 128910810, HK2 (128900112); glucokinase: GCK (128919625).
2. alpha-D-Glucose 6-phosphate <=> D-Glucose 1-phosphate. D-Glucose 1-phosphate <=> alpha-D-Glucose 6-phosphate (R00959, EC 5.4.2.2). Catalysed by phosphoglucomutase: PGM1 (128913612); phosphoglucomutase / phosphopentomutase: PGM2 (128910741).
3. D-Glucose 1-phosphate <=> UDP-glucose. UTP + D-Glucose 1-phosphate <=> Diphosphate + UDP-glucose (R00289, EC 2.7.7.9). Catalysed by UTP--glucose-1-phosphate uridylyltransferase: UGP2 (128906707).

Reaction sequence 3
1. D-Mannose => D-Mannose 6-phosphate. ATP + D-Mannose <=> ADP + D-Mannose 6-phosphate (R01326, EC 2.7.1.1). Catalysed by hexokinase: HK3, 128910809, 128910810, HK2.
2. D-Mannose 6-phosphate <=> D-Mannose 1-phosphate (R01818, EC 5.4.2.8). Catalysed by phosphomannomutase: PMM2 (128914306), PMM1 (128905455).
3. D-Mannose 1-phosphate <=> GDP-mannose. GTP + D-Mannose 1-phosphate <=> Diphosphate + GDP-mannose (R00885, EC 2.7.7.13). Catalysed by mannose-1-phosphate guanylyltransferase: GMPPA (128913005), GMPPB (128915633).

Reaction sequence 4
1. alpha-D-Galactose => alpha-D-Galactose 1-phosphate. ATP + alpha-D-Galactose <=> ADP + alpha-D-Galactose 1-phosphate (R01092, EC 2.7.1.6). Catalysed by galactokinase: GALK1 (128918143).
2. alpha-D-Galactose 1-phosphate <=> UDP-alpha-D-galactose. UDP-glucose + alpha-D-Galactose 1-phosphate <=> D-Glucose 1-phosphate + UDP-alpha-D-galactose (R00955, EC 2.7.7.12). Catalysed by UDPglucose--hexose-1-phosphate uridylyltransferase: GALT (128903045).

Reaction sequence 5
1. L-Fucose => L-Fucose 1-phosphate. ATP + L-Fucose <=> ADP + L-Fucose 1-phosphate (R03161, EC 2.7.1.52). Catalysed by fucokinase: FCSK (128908551).
2. L-Fucose 1-phosphate <=> GDP-L-fucose. GTP + L-Fucose 1-phosphate <=> Diphosphate + GDP-L-fucose (R01951, EC 2.7.7.30). Catalysed by fucose-1-phosphate guanylyltransferase: FPGT (128914158).

Reaction sequence 6 (genes listed for only part of it)
1. UDP-glucose => UDP-glucuronate. UDP-glucose + H2O + 2 NAD+ <=> UDP-glucuronate + 2 NADH + 2 H+ (R00286, EC 1.1.1.22). Catalysed by UDPglucose 6-dehydrogenase: UGDH (128909838).
2. UDP-glucuronate => UDP-D-xylose. UDP-glucuronate <=> UDP-D-xylose + CO2 (R01384, EC 4.1.1.35). Catalysed by UDP-glucuronate decarboxylase: UXS1 (128910776).
3. UDP-D-xylose <=> UDP-L-arabinose. Reaction R01473. No gene is listed for this step.

Further reactions
* N-Acetyl-alpha-D-galactosamine 1-phosphate <=> UDP-N-acetyl-D-galactosamine. UTP + N-Acetyl-alpha-D-galactosamine 1-phosphate <=> Diphosphate + UDP-N-acetyl-D-galactosamine (R10183, EC 2.7.7.83). Catalysed by UDP-N-acetylglucosamine/UDP-N-acetylgalactosamine diphosphorylase: UAP1, UAP1L1.
* N-Acetyl-D-glucosamine => N-Acetyl-D-glucosamine 6-phosphate. ATP + N-Acetyl-D-glucosamine <=> ADP + N-Acetyl-D-glucosamine 6-phosphate (R01201, EC 2.7.1.59). Catalysed by N-acetylglucosamine kinase: NAGK (128910085).
* D-Fructose 6-phosphate <=> D-Mannose 6-phosphate. D-Mannose 6-phosphate <=> D-Fructose 6-phosphate (R00772, EC 5.3.1.8). Catalysed by mannose-6-phosphate isomerase: MPI (128914884).
* UDP-glucose <=> UDP-alpha-D-galactose (R00291, EC 5.1.3.2). Catalysed by UDP-glucose 4-epimerase: GALE (128918873).
* D-Glucosamine 6-phosphate => D-Fructose 6-phosphate. D-Glucosamine 6-phosphate + H2O <=> D-Fructose 6-phosphate + Ammonia (R00765, EC 3.5.99.6). Catalysed by glucosamine-6-phosphate deaminase: GNPDA2 (128909946), GNPDA1 (128916018).
* Chitin => N-Acetyl-D-glucosamine. Chitin + H2O <=> N-Acetyl-D-glucosamine + Chitin (R01206, EC 3.2.1.14). Catalysed by chitinase: 128900317, 128900324.
* N-Acetyl-D-mannosamine => N-Acetyl-D-mannosamine 6-phosphate. ATP + N-Acetyl-D-mannosamine <=> ADP + N-Acetyl-D-mannosamine 6-phosphate (R02705, EC 2.7.1.60). Catalysed by bifunctional UDP-N-acetylglucosamine 2-epimerase / N-acetylmannosamine kinase: GNE (128902323).
* N-Acetyl-D-glucosamine 6-phosphate => D-Glucosamine 6-phosphate. N-Acetyl-D-glucosamine 6-phosphate + H2O <=> D-Glucosamine 6-phosphate + Acetate (R02059, EC 3.5.1.25). Catalysed by N-acetylglucosamine-6-phosphate deacetylase: AMDHD2 (128913401).
* D-Glucosamine => D-Glucosamine 6-phosphate. ATP + D-Glucosamine <=> ADP + D-Glucosamine 6-phosphate (R01961, EC 2.7.1.1). Catalysed by hexokinase: HK3, 128910809, 128910810, HK2.
* Chitin => Chitobiose. Chitin + H2O <=> Chitobiose + Chitin (R02334, EC 3.2.1.14). Catalysed by chitinase: 128900317, 128900324.
* Chitobiose => N-Acetyl-D-glucosamine. Chitobiose + H2O <=> 2 N-Acetyl-D-glucosamine (R00022, EC 3.2.1.52). Catalysed by hexosaminidase: HEXB (128902278), HEXA (128915197).
* alpha-D-Glucose 6-phosphate <=> beta-D-Fructose 6-phosphate (R02740, EC 5.3.1.9). Catalysed by glucose-6-phosphate isomerase: GPI (128909203).
* alpha-D-Glucose 6-phosphate <=> D-Fructose 6-phosphate (R13199, EC 5.3.1.9). Catalysed by glucose-6-phosphate isomerase: GPI.
* GDP-L-fucose <=> GDP-4-dehydro-6-deoxy-D-mannose. GDP-L-fucose + NADP+ <=> GDP-4-dehydro-6-deoxy-D-mannose + NADPH + H+ (R05692, EC 1.1.1.271). Catalysed by GDP-L-fucose synthase: GFUS (128905778).
* D-Fructose => D-Fructose 6-phosphate. ATP + D-Fructose <=> ADP + D-Fructose 6-phosphate (R00760, EC 2.7.1.1). Catalysed by hexokinase: HK3, 128910809, 128910810, HK2.
* N-Acetyl-D-galactosamine => N-Acetyl-alpha-D-galactosamine 1-phosphate. N-Acetyl-D-galactosamine + ATP <=> N-Acetyl-alpha-D-galactosamine 1-phosphate + ADP (R08967, EC 2.7.1.157). Catalysed by N-acetylgalactosamine kinase: GALK2 (128914571).

Other genes on the map
* NANS (128902703): sialic acid synthase [K05304; EC 2.5.1.56, 2.5.1.57, 2.5.1.132]
* NANP (128907646): N-acylneuraminate-9-phosphatase [K01097; EC 3.1.3.29]
* NPL (128913509): N-acetylneuraminate lyase isoform X1 [K01639; EC 4.1.3.3]
* CMAS (128918969): N-acylneuraminate cytidylyltransferase [K21749; EC 2.7.7.43, 2.7.7.92]
* 128906800: cytochrome b5 reductase 4 isoform X1 [K00326; EC 1.6.2.2]
* CYB5R5 (128913888): NADH-cytochrome b5 reductase-like isoform X1 [K00326; EC 1.6.2.2]
* 128908306: NADH-cytochrome b5 reductase 2 [K00326; EC 1.6.2.2]
* 128903589: NADH-cytochrome b5 reductase 3 [K00326; EC 1.6.2.2]
* GMDS (128905010): GDP-mannose 4,6 dehydratase isoform X1 [K01711; EC 4.2.1.47]

Compounds on the reference map, across all species
UDP-glucose; D-Glucose; UDP-N-acetyl-alpha-D-glucosamine; UDP-alpha-D-galactose; D-Fructose 6-phosphate; D-Fructose; GDP-mannose; D-Glucose 1-phosphate; CMP-N-acetylneuraminate; N-Acetyl-D-glucosamine; D-Mannose; UDP-glucuronate; D-Xylose; UDP-D-xylose; D-Glucuronate; UDP-N-acetyl-D-galactosamine; D-Arabinose; L-Arabinose; alpha-D-Glucose; N-Acetylneuraminate; D-Mannose 6-phosphate; GDP-L-fucose; D-Glucosamine; D-Galacturonate; D-Glucosamine 6-phosphate; N-Acetyl-D-glucosamine 6-phosphate; GDP-glucose; alpha-D-Galactose 1-phosphate; Chitin; ADP-glucose; CDP-glucose; UDP-D-galacturonate; D-Mannose 1-phosphate; N-Acetyl-D-mannosamine; alpha-D-Glucose 6-phosphate; Pectin; Chitosan; UDP-L-arabinose; GDP-D-mannuronate; alpha-D-Galactose; Ferricytochrome b5; Ferrocytochrome b5; L-Fucose; UDP-N-acetylmuramate; N-Acetyl-D-galactosamine; UDP-N-acetyl-D-mannosamine; CDP-4-dehydro-6-deoxy-D-glucose; GDP-4-dehydro-6-deoxy-D-mannose; UDP-apiose; Chitobiose; CDP-abequose; UDP-L-rhamnose; GDP-L-galactose; 1,4-beta-D-Xylan; Arabinan; N-Acetylmuramate; GDP-6-deoxy-D-talose; L-Fucose 1-phosphate; GDP-6-deoxy-D-mannose; N-Glycoloyl-neuraminate; CDP-3,6-dideoxy-D-glucose; CDP-3,6-dideoxy-D-mannose; CMP-N-glycoloylneuraminate; UDP-alpha-D-galactofuranose; beta-L-Arabinose 1-phosphate; 1-Phospho-alpha-D-galacturonate; UDP-4-dehydro-6-deoxy-D-glucose; N-Acetyl-D-mannosamine 6-phosphate; CDP-4-dehydro-3,6-dideoxy-D-glucose; N-Acetyl-alpha-D-glucosamine 1-phosphate; UDP-N-acetyl-2-amino-2-deoxy-D-glucuronate; UDP-2-acetamido-4-dehydro-2,6-dideoxyglucose; UDP-2-acetamido-4-amino-2,4,6-trideoxy-alpha-D-glucose; UDP-N-acetyl-3-(1-carboxyvinyl)-D-glucosamine; D-Glucuronate 1-phosphate; D-Glucosaminide; alpha-D-Glucosamine 1-phosphate; UDP-N-acetyl-D-mannosaminouronate; N-Acetylneuraminate 9-phosphate; D-Galactosamine 6-phosphate; UDP-6-sulfoquinovose; UDP-N-acetyl-D-galactosaminuronic acid; GDP-L-gulose; UDP-L-Ara4N; UDP-L-Ara4FN; UDP-L-Ara4O; Undecaprenyl phosphate alpha-L-Ara4FN; Undecaprenyl phosphate alpha-L-Ara4N; alpha-D-Arabinopyranose 1-phosphate; N-Acetylmuramic acid 6-phosphate; GDP-D-arabinopyranose; CDP-4-dehydro-3,6-dideoxy-D-glucose epimer; CDP-ascarylose; UDP-4-keto-rhamnose; N-Acetyl-alpha-D-galactosamine 1-phosphate; UDP-L-arabinofuranose; UDP-2,3-diacetamido-2,3-dideoxy-alpha-D-glucuronate; UDP-2,3-diacetamido-2,3-dideoxy-alpha-D-mannuronate; 1,6-Anhydro-N-acetyl-beta-muramate; UDP-2-acetamido-2,6-dideoxy-beta-L-arabino-hexos-4-ulose; UDP-4-amino-4,6-dideoxy-N-acetyl-beta-L-altrosamine; UDP-2,4-bis(acetamido)-2,4,6-trideoxy-beta-L-altropyranose; 2,4-Bis(acetamido)-2,4,6-trideoxy-beta-L-altropyranose; Pseudaminic acid; CMP-pseudaminic acid; UDP-N,N'-diacetylbacillosamine; UDP-2-acetamido-3-amino-2,3-dideoxy-alpha-D-glucuronate; UDP-2-acetamido-2-deoxy-alpha-D-ribo-hex-3-uluronate; N,N'-Diacetyllegionaminate; CMP-N,N'-diacetyllegionaminate; 2,4-Diacetamido-2,4,6-trideoxy-D-mannopyranose; GDP-4-amino-4,6-dideoxy-alpha-D-mannose; GDP-4-acetamido-4,6-dideoxy-alpha-D-mannose; 3-Deoxy-D-glycero-D-galacto-non-2-ulopyranosonate; N-Acetylmuramic acid alpha-1-phosphate; 3-Deoxy-D-glycero-D-galacto-non-2-ulopyranosonate 9-phosphate; CMP-3-deoxy-D-glycero-D-galacto-non-2-ulopyranosonate; alpha-D-Galactosamine 1-phosphate

The pathway described above: Amino sugar and nucleotide sugar metabolism - Rissa tridactyla (black-legged kittiwake)
KEGG pathway rtd00520
Class: Metabolism > Carbohydrate metabolism

Modules complete in this genome
* UDP-Glc biosynthesis, Glc => UDP-Glc (M00549)
* UDP-Gal biosynthesis, Gal => UDP-Gal (M00554)
* UDP-GlcNAc biosynthesis, eukaryotes, Fru-6P => UDP-GlcNAc (M00892)
* UDP-GlcNAc biosynthesis, GlcNAc => UDP-GlcNAc (M01003)
* GDP-Man biosynthesis, Man => GDP-Man (M01015)
* GDP-L-Fuc biosynthesis, L-Fuc => GDP-L-Fuc (M01001)
* GDP-Man biosynthesis, Fru-6P => GDP-Man (M01000)

Related pathways
* Glycolysis / Gluconeogenesis; Pentose and glucuronate interconversions; Fructose and mannose metabolism; Galactose metabolism; Ascorbate and aldarate metabolism; Starch and sucrose metabolism; N-Glycan biosynthesis; Neomycin, kanamycin and gentamicin biosynthesis
